Malonyl-CoA biosynthesis in Leuconostoc carnosum JB16

Class: Lipid metabolism. Proteins placed by automatic annotation (unreviewed entries).

Sub-pathway: malonyl-CoA from acetyl-CoA
Step 1 of 1: biotin carboxylase (EC 6.3.4.14). Genes: C270_06445 (K0DBE5)
  N(6)-biotinyl-L-lysyl-[protein] + hydrogencarbonate + ATP = N(6)-carboxybiotinyl-L-lysyl-[protein] + ADP + phosphate + H(+) [RHEA:13501]
Step 1 of 1: acetyl-CoA carboxytransferase (EC 2.1.3.15). Genes: C270_06435 (K0DDY3), accD (C270_06440, K0DEW1)
  N(6)-carboxybiotinyl-L-lysyl-[protein] + acetyl-CoA = N(6)-biotinyl-L-lysyl-[protein] + malonyl-CoA [RHEA:54728]
